Organism: Magnolia biondii
Source: MapMan bin assignment (PLAZA 5.0)

Genes assigned to this bin (1):
- MBI19_g07875_MAGBIO

MapMan bin: Chromatin organisation > DNA methylation > RNA-independent DNA methylation > ASI1-AIPP1-EDM2 chromatin silencing regulator complex > component EDM2
Identifier: 12.5.2.5.3
Parent bin: Chromatin organisation > DNA methylation > RNA-independent DNA methylation > ASI1-AIPP1-EDM2 chromatin silencing regulator complex
